Vitamin B6 metabolism - Cryptococcus tetragattii
KEGG pathway cteg00750
Organism: Cryptococcus tetragattii (Eukaryotes > Fungi > Basidiomycetes > Tremellomycetes)
Genes are placed on KEGG's reference pathway by orthology. The organism may not use every step.
Class: Metabolism > Metabolism of cofactors and vitamins

## Reactions
2-Oxo-3-hydroxy-4-phosphobutanoate <=> O-Phospho-4-hydroxy-L-threonine. O-Phospho-4-hydroxy-L-threonine + 2-Oxoglutarate <=> 2-Oxo-3-hydroxy-4-phosphobutanoate + L-Glutamate (R05085, EC 2.6.1.52). Catalysed by phosphoserine aminotransferase: I308_105742 (91992597).
Pyridoxine phosphate => Pyridoxal phosphate. Pyridoxine phosphate + Oxygen <=> Hydrogen peroxide + Pyridoxal phosphate (R00278, EC 1.4.3.5). Catalysed by pyridoxamine 5'-phosphate oxidase: I308_105531 (91992386), I308_105782 (91992637).
D-Ribose 5-phosphate + D-Glyceraldehyde 3-phosphate + L-Glutamine => Pyridoxal phosphate. D-Ribose 5-phosphate + D-Glyceraldehyde 3-phosphate + L-Glutamine <=> Pyridoxal phosphate + L-Glutamate + 3 H2O + Orthophosphate (R10089, EC 4.3.3.6). Catalysed by pyridoxal 5'-phosphate synthase pdxS subunit: I308_105023 (91991879); pyridoxal 5'-phosphate synthase pdxT subunit: I308_105139 (91991995).
O-Phospho-4-hydroxy-L-threonine => 4-Hydroxy-L-threonine. O-Phospho-4-hydroxy-L-threonine + H2O <=> 4-Hydroxy-L-threonine + Orthophosphate (R05086, EC 4.2.3.1). Catalysed by threonine synthase: I308_102404 (91989261).
Pyridoxine <=> Pyridoxal. Pyridoxine + NADP+ <=> Pyridoxal + NADPH + H+ (R01708, EC 1.1.1.65). Catalysed by pyridoxine 4-dehydrogenase: I308_102872 (91989728), I308_105868 (91992723).
Pyridoxal => Pyridoxal phosphate. ATP + Pyridoxal <=> ADP + Pyridoxal phosphate (R00174, EC 2.7.1.35). Catalysed by pyridoxine kinase: I308_100272 (91987130).
Pyridoxal phosphate => Pyridoxal. Pyridoxal phosphate + H2O <=> Pyridoxal + Orthophosphate (R00173, EC 3.1.3.74). Catalysed by pyridoxal phosphate phosphatase PHOSPHO2: I308_104851 (91991707).
Pyridoxine <=> Pyridoxal. Pyridoxine + Oxygen <=> Pyridoxal + Hydrogen peroxide (R01711, EC 1.4.3.5). Catalysed by pyridoxamine 5'-phosphate oxidase: I308_105531, I308_105782.
Pyridoxine => Pyridoxine phosphate. ATP + Pyridoxine <=> ADP + Pyridoxine phosphate (R01909, EC 2.7.1.35). Catalysed by pyridoxine kinase: I308_100272.
Pyridoxine phosphate => Pyridoxine. Pyridoxine + Orthophosphate <=> Pyridoxine phosphate + H2O (R01911, EC 3.1.3.74). Catalysed by pyridoxal phosphate phosphatase PHOSPHO2: I308_104851.
Pyridoxamine phosphate => Pyridoxal phosphate. Pyridoxamine phosphate + H2O + Oxygen <=> Pyridoxal phosphate + Ammonia + Hydrogen peroxide (R00277, EC 1.4.3.5). Catalysed by pyridoxamine 5'-phosphate oxidase: I308_105531, I308_105782.
Pyridoxamine <=> Pyridoxal. Pyridoxamine + H2O + Oxygen <=> Pyridoxal + Ammonia + Hydrogen peroxide (R01710, EC 1.4.3.5). Catalysed by pyridoxamine 5'-phosphate oxidase: I308_105531, I308_105782.
Pyridoxamine => Pyridoxamine phosphate. ATP + Pyridoxamine <=> ADP + Pyridoxamine phosphate (R02493, EC 2.7.1.35). Catalysed by pyridoxine kinase: I308_100272.
Pyridoxamine phosphate => Pyridoxamine. Pyridoxamine + Orthophosphate <=> Pyridoxamine phosphate + H2O (R02494, EC 3.1.3.74). Catalysed by pyridoxal phosphate phosphatase PHOSPHO2: I308_104851.

## Modules complete in this genome
Pyridoxal phosphate biosynthesis, R5P + glyceraldehyde-3P + glutamine => pyridoxal-P (M00916)
